Organism: Dioscorea dumetorum
Source: MapMan bin assignment (PLAZA 5.0)

Genes assigned to this bin (3):
- DDU240G0020
- DDU241G0009
- DDU272G0454

MapMan bin: Multi-process regulation > phosphatidylinositol and inositol phosphate system > degradation > SAC phosphoinositide phosphatase activities > SAC-group-III phosphoinositide phosphatase
Identifier: 27.5.2.7.3
Parent bin: Multi-process regulation > phosphatidylinositol and inositol phosphate system > degradation > SAC phosphoinositide phosphatase activities
